Organism: Moorena bouillonii PNG. Proteins placed by automatic annotation (unreviewed entries).

Sub-pathway: pyridoxal 5'-phosphate from pyridoxine 5'-phosphate
Step 1 of 1: pyridoxal 5'-phosphate synthase (EC 1.4.3.5). Genes: pdxH (BJP37_28040, A0A1U7N8P6)
  pyridoxine 5'-phosphate + O2 = pyridoxal 5'-phosphate + H2O2 [RHEA:15149]
  pyridoxamine 5'-phosphate + O2 + H2O = pyridoxal 5'-phosphate + H2O2 + NH4(+) [RHEA:15817]

Pathway: pyridoxal 5'-phosphate salvage (cofactor metabolism) in Moorena bouillonii PNG.
